A KEGG organism pathway
Organism: Paramicrobacterium chengjingii (Prokaryotes > Bacteria > Actinomycetota > Paramicrobacterium)
Genes are placed on KEGG's reference pathway by orthology. The organism may not use every step.

## Genes
* HCR76_08185: anthranilate synthase component I [K01657; EC 4.1.3.27]
* HCR76_07475: 3-deoxy-7-phosphoheptulonate synthase class II [K01626; EC 2.5.1.54]
* HCR76_06035: chorismate-binding protein [K13063; EC 2.6.1.86]
* HCR76_15330: extracellular solute-binding protein [K02055]
* HCR76_15325: ABC transporter permease subunit [K02053]
* HCR76_01195: ABC transporter ATP-binding protein [K02052]
* HCR76_07305: AMP-binding protein [K01897; EC 6.2.1.3]
* HCR76_07460: long-chain fatty acid--CoA ligase [K01897; EC 6.2.1.3]
* ribD (HCR76_04325): bifunctional diaminohydroxyphosphoribosylaminopyrimidine deaminase/5-amino-6-(5-phosphoribosylamino)uracil reductase RibD [K11752; EC 3.5.4.26, 1.1.1.193]
* HCR76_06115: ABC transporter substrate-binding protein [K15580]
* HCR76_06120: ABC transporter permease [K15581]
* HCR76_06125: ABC transporter permease [K15582]
* HCR76_06130: ABC transporter ATP-binding protein [K10823]
* HCR76_15720: ABC transporter ATP-binding protein [K10823]
* HCR76_00155: ABC transporter substrate-binding protein [K02035]
* HCR76_00930: ABC transporter substrate-binding protein [K02035]
* HCR76_01640: ABC transporter substrate-binding protein [K02035]
* HCR76_02190: ABC transporter substrate-binding protein [K02035]
* HCR76_05425: ABC transporter substrate-binding protein [K02035]
* HCR76_07000: peptide ABC transporter substrate-binding protein [K02035]
* HCR76_10430: ABC transporter substrate-binding protein [K02035]
* HCR76_13930: ABC transporter substrate-binding protein [K02035]
* HCR76_14930: ABC transporter substrate-binding protein [K02035]
* HCR76_15035: ABC transporter substrate-binding protein [K02035]
* HCR76_15475: ABC transporter substrate-binding protein [K02035]
* HCR76_00160: ABC transporter permease [K02033]
* HCR76_00935: ABC transporter permease [K02033]
* HCR76_01645: ABC transporter permease [K02033]
* HCR76_02195: ABC transporter permease [K02033]
* HCR76_05430: ABC transporter permease [K02033]
* HCR76_07005: ABC transporter permease [K02033]
* HCR76_10435: ABC transporter permease [K02033]
* HCR76_13925: ABC transporter permease [K02033]
* HCR76_14920: ABC transporter permease [K02033]
* HCR76_15030: ABC transporter permease [K02033]
* HCR76_15470: ABC transporter permease [K02033]
* HCR76_15730: ABC transporter permease [K02033]
* HCR76_00165: ABC transporter permease [K02034]
* HCR76_00940: ABC transporter permease [K02034]
* HCR76_01650: ABC transporter permease [K02034]
* HCR76_02200: ABC transporter permease [K02034]
* HCR76_07010: ABC transporter permease [K02034]
* HCR76_10440: ABC transporter permease [K02034]
* HCR76_13920: ABC transporter permease [K02034]
* HCR76_14925: ABC transporter permease [K02034]
* HCR76_15025: ABC transporter permease [K02034]
* HCR76_15465: dipeptide/oligopeptide/nickel ABC transporter permease/ATP-binding protein [K02031]
* HCR76_15725: ABC transporter permease [K02034]
* HCR76_00170: ABC transporter ATP-binding protein [K02031]
* HCR76_00945: ABC transporter ATP-binding protein [K02031]
* HCR76_01655: ABC transporter ATP-binding protein [K02031]
* HCR76_02205: ABC transporter ATP-binding protein [K02031]
* HCR76_07015: ABC transporter ATP-binding protein [K02031]
* HCR76_10445: ABC transporter ATP-binding protein [K02031]
* HCR76_13915: ABC transporter ATP-binding protein [K02031]
* HCR76_14330: ABC transporter ATP-binding protein [K02031]
* HCR76_14915: ABC transporter ATP-binding protein [K02031]
* HCR76_15020: ABC transporter ATP-binding protein [K02031]
* HCR76_02210: ABC transporter ATP-binding protein [K02032]
* HCR76_15015: ABC transporter ATP-binding protein [K02032]
* HCR76_01265: YidC/Oxa1 family membrane protein insertase [K03217]
* yidC (HCR76_17455): membrane protein insertase YidC [K03217]
* secE (HCR76_02860): preprotein translocase subunit SecE [K03073]
* secG (HCR76_08005): preprotein translocase subunit SecG [K03075]
* secY (HCR76_03490): preprotein translocase subunit SecY [K03076]
* yajC (HCR76_08375): preprotein translocase subunit YajC [K03210]
* secA (HCR76_10620): preprotein translocase subunit SecA [K03070; EC 7.4.2.8]
* ftsY (HCR76_07120): signal recognition particle-docking protein FtsY [K03110]
* ffh (HCR76_07140): signal recognition particle protein [K03106; EC 3.6.5.4]

The pathway described above: Quorum sensing - Paramicrobacterium chengjingii
KEGG pathway mchn02024
Class: Cellular Processes > Cellular community - prokaryotes

Quorum sensing (QS) is a regulatory system that allows bacteria to share information about cell density and adjust gene expression accordingly. All QS bacteria produce and release chemical signal molecules called autoinducers (AIs) that increase in concentration as a function of cell density. The most commonly studied AIs belong to one of the following three categories: acylated homoserine lactones, also referred to as AI-1, used by Gram-negative bacteria; peptide signals, used by Gram-positive bacteria; and AI-2, used by both Gram-negative and Gram-positive bacteria. QS can be divided into at least 4 steps: production of AIs by the bacterial cell; release of AIs, either actively or passively, into the surrounding environment; recognition of AIs by specific receptors; and leading to changes in gene regulation once they exceed a threshold concentration. The processes controlled by QS include virulence, competence, conjugation, antibiotic production, motility, sporulation, and biofilm formation.
